Gluconeogenesis in Geodermatophilus africanus

Class: Carbohydrate biosynthesis. Proteins placed by automatic annotation (unreviewed entries).

Member: phosphoenolpyruvate carboxykinase (GTP) (EC 4.1.1.32). Genes: pckG (SAMN05660209_02860, A0A1H3JWL2)
  oxaloacetate + GTP = phosphoenolpyruvate + GDP + CO2 [RHEA:10388]
Member: fructose-bisphosphatase (EC 3.1.3.11). Genes: SAMN05660209_01570 (A0A1H3FRF5)
  beta-D-fructose 1,6-bisphosphate + H2O = beta-D-fructose 6-phosphate + phosphate [RHEA:11064]
Member: glucose-6-phosphate isomerase (EC 5.3.1.9). Genes: pgi (SAMN05660209_00356, A0A1H3BAK2)
  alpha-D-glucose 6-phosphate = beta-D-fructose 6-phosphate [RHEA:11816]
Member: triose-phosphate isomerase (EC 5.3.1.1). Genes: tpiA (SAMN05660209_00494, A0A1H3BMX9)
  D-glyceraldehyde 3-phosphate = dihydroxyacetone phosphate [RHEA:18585]
Member: pyruvate carboxylase (EC 6.4.1.1). Genes: SAMN05660209_03677 (A0A1H3MLG5)
  hydrogencarbonate + pyruvate + ATP = oxaloacetate + ADP + phosphate + H(+) [RHEA:20844]
